Organism: Sus scrofa

Inferred computationally, by protein orthology, from the curated human pathway; names of forms and residue numbers follow that pathway's proteins.

Steps:

1. CTNS cotransports CySS-, H+ from lysosomal lumen to cytosol
CySS- [lysosomal lumen] + H+ [lysosomal lumen] => H+ [cytosol] + CySS- [cytosol]
Catalysed by: CTNS [lysosomal membrane], L-cystine transmembrane transporter activity
Where:
  CySS- = L-cystine zwitterion
Evidence (PubMed): 10571941, 9537412, 27102039, 22649030

Participating genes (sub-pathways included) (4): CTNS, SLC15A1, SLC15A3, SLC15A4

These steps make up the pathway: SLC-mediated transport of oligopeptides
Reactome R-SSC-9959399; GO: oligopeptide transmembrane transport (GO:0035672)

Part of: SLC-mediated transmembrane transport
Child pathways:
- Proton/oligopeptide cotransporters